Organism: Peromyscus maniculatus bairdii. Proteins placed by automatic annotation (unreviewed entries).

Member: NAD(P)H oxidase (H2O2-forming) (EC 1.6.3.1). Genes: ENSPEMG00000015205.2 (A0A8C8TMR1), ENSPEMG00000015955.2 (A0A8C8TSR8)
  NADH + O2 + H(+) = H2O2 + NAD(+) [RHEA:11264]
  NADPH + O2 + H(+) = H2O2 + NADP(+) [RHEA:11260]
Member: iodide peroxidase (EC 1.11.1.8). Genes: Tpo (A0A6I9M5B6)
  [thyroglobulin]-3-iodo-L-tyrosine + iodide + H2O2 + H(+) = [thyroglobulin]-3,5-diiodo-L-tyrosine + 2 H2O [RHEA:48960]
  [thyroglobulin]-L-tyrosine + iodide + H2O2 + H(+) = [thyroglobulin]-3-iodo-L-tyrosine + 2 H2O [RHEA:48956]
  2 iodide + H2O2 + 2 H(+) = diiodine + 2 H2O [RHEA:23336]
  [thyroglobulin]-3-iodo-L-tyrosine + [thyroglobulin]-3,5-diiodo-L-tyrosine + H2O2 = [thyroglobulin]-3,3',5-triiodo-L-thyronine + [thyroglobulin]-dehydroalanine + 2 H2O [RHEA:48968]
  2 [thyroglobulin]-3,5-diiodo-L-tyrosine + H2O2 = [thyroglobulin]-L-thyroxine + [thyroglobulin]-dehydroalanine + 2 H2O [RHEA:48964]

Pathway: thyroid hormone biosynthesis (hormone biosynthesis) in Peromyscus maniculatus bairdii.
